A KEGG organism pathway
Organism: Photobacterium profundum (Prokaryotes > Bacteria > other Gammaproteobacteria > Photobacterium)
Derived from the reference map by orthology, which does not show that the pathway is active here.

## Genes
  HD1844 (PBPRA2663): hypothetical undecaprenylphosphateN-acetylglucosamine 1-phosphate transferase [K02851; EC 2.7.8.33, 2.7.8.35]
  HD1844 (PBPRA2665): hypothetical undecaprenylphosphate N-acetylglucosamine 1-phosphate transferase [K02851; EC 2.7.8.33, 2.7.8.35]
  HD1844 (PBPRA2673): hypothetical undecaprenylphosphateN-acetylglucosamine 1-phosphate transferase [K02851; EC 2.7.8.33, 2.7.8.35]
  YCDQ (PBPRB0456): Putative glycosyl transferase [K11936; EC 2.4.1.-]
  Y0072 (PBPRA0228): putative serine acetyltransferase [K00640; EC 2.3.1.30]

This pathway is Exopolysaccharide biosynthesis - Photobacterium profundum.
KEGG pathway ppr00543
Class: Metabolism > Glycan biosynthesis and metabolism
